Heparan sulfate biosynthesis in Helopsaltes ochotensis

Class: Glycan metabolism. Proteins placed by automatic annotation (unreviewed entries).

Member: [heparan sulfate]-glucosamine N-sulfotransferase (EC 2.8.2.8). Genes: Ndst1 (LOCOCH_R07824, A0A7L1RKD7)
  alpha-D-glucosaminyl-[heparan sulfate](n) + 3'-phosphoadenylyl sulfate = N-sulfo-alpha-D-glucosaminyl-[heparan sulfate](n) + adenosine 3',5'-bisphosphate + 2 H(+) [RHEA:21980]
Member: protein xylosyltransferase (EC 2.4.2.26). Genes: Xylt1 (LOCOCH_R09330, A0A7L1RAX0), Xylt2 (LOCOCH_R00125, A0A7L1RET5)
  L-seryl-[protein] + UDP-alpha-D-xylose = 3-O-(beta-D-xylosyl)-L-seryl-[protein] + UDP + H(+) [RHEA:50192]
Other members. Genes: Ndst2 (LOCOCH_R07534, A0A7L1R9E8), Ndst4 (LOCOCH_R12833, A0A7L1S005)
